# Glycolysis / Gluconeogenesis - Procambarus clarkii (red swamp crayfish)
KEGG pathway pcla00010
Organism: Procambarus clarkii (red swamp crayfish) (Eukaryotes > Animals > other Arthropods > Crustaceans)
Projected from a reference pathway through KEGG orthologs, so not all of it need apply to this organism.
Class: Metabolism > Carbohydrate metabolism

Glycolysis is the process of converting glucose into pyruvate and generating small amounts of ATP (energy) and NADH (reducing power). It is a central pathway that produces important precursor metabolites: six-carbon compounds of glucose-6P and fructose-6P and three-carbon compounds of glycerone-P, glyceraldehyde-3P, glycerate-3P, phosphoenolpyruvate, and pyruvate. Acetyl-CoA, another important precursor metabolite, is produced by oxidative decarboxylation of pyruvate. When the enzyme genes of this pathway are examined in completely sequenced genomes, the reaction steps of three-carbon compounds from glycerone-P to pyruvate form a conserved core module, which is found in almost all organisms and which sometimes contains operon structures in bacterial genomes. Gluconeogenesis is a synthesis pathway of glucose from noncarbohydrate precursors. It is essentially a reversal of glycolysis with minor variations of alternative paths.

Glycolysis (Embden-Meyerhof pathway), glucose => pyruvate (module M00001, complete in this genome)
(1) alpha-D-Glucose => alpha-D-Glucose 6-phosphate. ATP + alpha-D-Glucose <=> ADP + alpha-D-Glucose 6-phosphate (R01786, EC 2.7.1.1). Catalysed by hexokinase: 123769781, Hex-A (123773392). Alternatively: alpha-D-Glucose + ADP <=> alpha-D-Glucose 6-phosphate + AMP (R09085, EC 2.7.1.147). Catalysed by ADP-dependent glucokinase: 123756351.
(2) alpha-D-Glucose 6-phosphate <=> D-Fructose 6-phosphate. Reaction R13199. No gene is listed for this step.
(3) D-Fructose 6-phosphate => D-Fructose 1,6-bisphosphate. ATP + D-Fructose 6-phosphate <=> ADP + D-Fructose 1,6-bisphosphate (R00756, EC 2.7.1.11). Catalysed by 6-phosphofructokinase 1: Pfk (123771962).
(4) D-Fructose 1,6-bisphosphate <=> Glycerone phosphate + D-Glyceraldehyde 3-phosphate (R01068, EC 4.1.2.13). Catalysed by fructose-bisphosphate aldolase, class I: Ald1 (123768116), 123768117.
(5) Glycerone phosphate <=> D-Glyceraldehyde 3-phosphate. Reaction R01015. No gene is listed for this step.
(6) D-Glyceraldehyde 3-phosphate <=> 3-Phospho-D-glyceroyl phosphate. D-Glyceraldehyde 3-phosphate + Orthophosphate + NAD+ <=> 3-Phospho-D-glyceroyl phosphate + NADH + H+ (R01061, EC 1.2.1.12). Catalysed by glyceraldehyde 3-phosphate dehydrogenase (phosphorylating): 123763002, 138350777.
(7) 3-Phospho-D-glyceroyl phosphate <=> 3-Phospho-D-glycerate. ATP + 3-Phospho-D-glycerate <=> ADP + 3-Phospho-D-glyceroyl phosphate (R01512, EC 2.7.2.3). Catalysed by phosphoglycerate kinase: Pgk (123765224).
(8) 3-Phospho-D-glycerate <=> 2-Phospho-D-glycerate. 2-Phospho-D-glycerate <=> 3-Phospho-D-glycerate (R01518, EC 5.4.2.11). Catalysed by 2,3-bisphosphoglycerate-dependent phosphoglycerate mutase: 123758415.
(9) 2-Phospho-D-glycerate <=> Phosphoenolpyruvate. Reaction R00658. No gene is listed for this step.
(10) Phosphoenolpyruvate => Pyruvate. ATP + Pyruvate <=> ADP + Phosphoenolpyruvate (R00200, EC 2.7.1.40). Catalysed by pyruvate kinase: 123767987.

Gluconeogenesis, oxaloacetate => fructose-6P (module M00003, complete in this genome)
(1) Oxaloacetate => Phosphoenolpyruvate. GTP + Oxaloacetate <=> GDP + Phosphoenolpyruvate + CO2 (R00431, EC 4.1.1.32). Catalysed by phosphoenolpyruvate carboxykinase (GTP): 123746334, 123746335, 123746336, 123746337. Alternatively: ITP + Oxaloacetate <=> IDP + Phosphoenolpyruvate + CO2 (R00726, EC 4.1.1.32). Catalysed by phosphoenolpyruvate carboxykinase (GTP): 123746334, 123746335, 123746336, 123746337.
(2) Phosphoenolpyruvate <=> 2-Phospho-D-glycerate. Reaction R00658. No gene is listed for this step.
(3) 2-Phospho-D-glycerate <=> 3-Phospho-D-glycerate. Reaction R01518 (123758415), as in step 8 of module M00001.
(4) 3-Phospho-D-glycerate <=> 3-Phospho-D-glyceroyl phosphate. Reaction R01512 (Pgk), as in step 7 of module M00001.
(5) 3-Phospho-D-glyceroyl phosphate <=> D-Glyceraldehyde 3-phosphate. Reaction R01061 (123763002, 138350777), as in step 6 of module M00001.
(6) D-Glyceraldehyde 3-phosphate <=> Glycerone phosphate. Reaction R01015. No gene is listed for this step.
(7) Glycerone phosphate + D-Glyceraldehyde 3-phosphate <=> D-Fructose 1,6-bisphosphate. Reaction R01068 (Ald1, 123768117), as in step 4 of module M00001.
(8) D-Fructose 1,6-bisphosphate => D-Fructose 6-phosphate. D-Fructose 1,6-bisphosphate + H2O <=> D-Fructose 6-phosphate + Orthophosphate (R00762, EC 3.1.3.11). Catalysed by fructose-1,6-bisphosphatase I: fbp (123760072).

Pyruvate oxidation, pyruvate => acetyl-CoA (module M00307, complete in this genome)
(1) Pyruvate + Thiamin diphosphate => 2-(alpha-Hydroxyethyl)thiamine diphosphate. Pyruvate + Thiamin diphosphate <=> 2-(alpha-Hydroxyethyl)thiamine diphosphate + CO2 (R00014, EC 1.2.4.1). Catalysed by pyruvate dehydrogenase E1 component subunit alpha: 123756451; pyruvate dehydrogenase E1 component subunit beta: Pdhb (123754347).
(2) 2-(alpha-Hydroxyethyl)thiamine diphosphate + Enzyme N6-(lipoyl)lysine <=> [Dihydrolipoyllysine-residue acetyltransferase] S-acetyldihydrolipoyllysine + Thiamin diphosphate (R03270, EC 1.2.4.1). Catalysed by pyruvate dehydrogenase E1 component subunit alpha: 123756451; pyruvate dehydrogenase E1 component subunit beta: Pdhb.
(3) [Dihydrolipoyllysine-residue acetyltransferase] S-acetyldihydrolipoyllysine <=> Acetyl-CoA + Enzyme N6-(dihydrolipoyl)lysine. Acetyl-CoA + Enzyme N6-(dihydrolipoyl)lysine <=> CoA + [Dihydrolipoyllysine-residue acetyltransferase] S-acetyldihydrolipoyllysine (R02569, EC 2.3.1.12). Catalysed by pyruvate dehydrogenase E2 component (dihydrolipoyllysine-residue acetyltransferase): muc (123747017).
  Alternative to steps 1-3: Pyruvate => Acetyl-CoA. Pyruvate + CoA + NAD+ <=> Acetyl-CoA + CO2 + NADH + H+ (R00209, EC 1.2.1.104). Catalysed by pyruvate dehydrogenase E1 component subunit alpha: 123756451; pyruvate dehydrogenase E1 component subunit beta: Pdhb; dihydrolipoyl dehydrogenase: 123755148; pyruvate dehydrogenase E2 component (dihydrolipoyllysine-residue acetyltransferase): muc.
(4) Enzyme N6-(dihydrolipoyl)lysine <=> Enzyme N6-(lipoyl)lysine. Enzyme N6-(dihydrolipoyl)lysine + NAD+ <=> Enzyme N6-(lipoyl)lysine + NADH + H+ (R07618, EC 1.8.1.4). Catalysed by dihydrolipoyl dehydrogenase: 123755148.

Further reactions
  alpha-D-Glucose <=> beta-D-Glucose (R01602, EC 5.1.3.3). Catalysed by aldose 1-epimerase: 123770188.
  beta-D-Glucose => beta-D-Glucose 6-phosphate. ATP + beta-D-Glucose <=> ADP + beta-D-Glucose 6-phosphate (R01600, EC 2.7.1.1). Catalysed by hexokinase: 123769781, Hex-A.
  beta-D-Glucose <=> beta-D-Glucose 6-phosphate. beta-D-Glucose + ADP <=> beta-D-Glucose 6-phosphate + AMP (R09086, EC 2.7.1.147). Catalysed by ADP-dependent glucokinase: 123756351.
  alpha-D-Glucose 6-phosphate => alpha-D-Glucose. alpha-D-Glucose 6-phosphate + H2O <=> alpha-D-Glucose + Orthophosphate (R01788, EC 3.1.3.9). Catalysed by glucose-6-phosphatase: 123746030.
  alpha-D-Glucose 6-phosphate <=> beta-D-Glucose 6-phosphate (R02739, EC 5.1.3.15). Catalysed by glucose-6-phosphate 1-epimerase: 123760053.
  2,3-Bisphospho-D-glycerate => 2-Phospho-D-glycerate. 2,3-Bisphospho-D-glycerate + H2O <=> 2-Phospho-D-glycerate + Orthophosphate (R09532, EC 3.1.3.80). Catalysed by multiple inositol-polyphosphate phosphatase / 2,3-bisphosphoglycerate 3-phosphatase: 123761652.
  Acetate => Acetyl-CoA. ATP + Acetate + CoA <=> AMP + Diphosphate + Acetyl-CoA (R00235, EC 6.2.1.1). Catalysed by acetyl-CoA synthetase: 123747158, AcCoAS (123768512), 138362990.
  Acetaldehyde <=> Acetate. Acetaldehyde + NAD+ + H2O <=> Acetate + NADH + H+ (R00710, EC 1.2.1.3). Catalysed by aldehyde dehydrogenase (NAD+): 123747085, 123755962, Aldh (123763709), 138358911; aldehyde dehydrogenase family 9 member A1: 123767126; aldehyde dehydrogenase family 7 member A1: Aldh7A1 (123760306).
  Acetaldehyde <=> Acetate. Acetaldehyde + NADP+ + H2O <=> Acetate + NADPH + H+ (R00711, EC 1.2.1.5). Catalysed by aldehyde dehydrogenase (NAD(P)+): Aldh-III (123773017).
  (S)-Lactate <=> Pyruvate. (S)-Lactate + NAD+ <=> Pyruvate + NADH + H+ (R00703, EC 1.1.1.27). Catalysed by L-lactate dehydrogenase: Ldh (123764793).
  Ethanol <=> Acetaldehyde. Ethanol + NADP+ <=> Acetaldehyde + NADPH + H+ (R00746, EC 1.1.1.2). Catalysed by alcohol dehydrogenase (NADP+): 123747821, 123749832, 123758326, 123758327, 123768500.
  Ethanol <=> Acetaldehyde. Ethanol + NAD+ <=> Acetaldehyde + NADH + H+ (R00754, EC 1.1.1.1). Catalysed by S-(hydroxymethyl)glutathione dehydrogenase / alcohol dehydrogenase: Fdh (123770288).
  D-Glucose 1-phosphate <=> alpha-D-Glucose 6-phosphate (R00959, EC 5.4.2.2). Catalysed by phosphoglucomutase: Pgm1 (123766138); phosphoglucomutase / phosphopentomutase: 123752156.

Modules complete in this genome
  Glycolysis, core module involving three-carbon compounds (M00002)
  Gluconeogenesis, oxaloacetate => fructose-6P (M00003)
  Glycolysis (Embden-Meyerhof pathway), glucose => pyruvate (M00001)
  Pyruvate oxidation, pyruvate => acetyl-CoA (M00307)
